Organism: Aneurinibacillus migulanus. Proteins placed by automatic annotation (unreviewed entries).

Member: coproporphyrinogen III oxidase (coproporphyrin-forming) (EC 1.3.3.15). Genes: AF333_07140 (A0A0D1XQE0)
  coproporphyrinogen III + 3 O2 = coproporphyrin III + 3 H2O2 [RHEA:43436]
Member: coproporphyrin ferrochelatase (EC 4.99.1.9). Genes: cpfC (AF333_07145, A0A0D1YBU1)
  Fe-coproporphyrin III + 2 H(+) = coproporphyrin III + Fe(2+) [RHEA:49572]

Pathway: protoheme biosynthesis (porphyrin-containing compound metabolism) in Aneurinibacillus migulanus.
